Hydrolases: acting on carbon-nitrogen bonds, other than peptide bonds (EC 3.5) in the metabolic network maranas_iMA945 of Salmonella typhimurium (strain LT2 / SGSC1412 / ATCC 700720)

- Nicotinamide-nucleotide amidase (NMNDA): beta-nicotinamide D-ribonucleotide + H2O => nicotinate beta-D-ribonucleotide + NH4(+) [cytoplasm]. EC 3.5.1.42
- Nicotinamidase (NNAM): nicotinamide + H2O => nicotinate + NH4(+) [cytoplasm]. Genes: pncA. EC 3.5.1.19
- Succinylarginine dihydrolase (SADH): N(2)-succinyl-L-arginine + 2 H(+) + 2 H2O => N(2)-succinyl-L-ornithine + CO2 + 2 NH4(+) [cytoplasm]. Genes: astB. EC 3.5.3.23
- Succinyl-diaminopimelate desuccinylase (SDPDS): N-succinyl-(2S,6S)-2,6-diaminopimelate + H2O => succinate + (2S,6S)-2,6-diaminopimelate [cytoplasm]. Genes: dapE. EC 3.5.1.18
- Ureidoglycolate hydrolase (UGLYCH): 2 H(+) + (S)-ureidoglycolate + H2O => CO2 + glyoxylate + 2 NH4(+) [cytoplasm]. Genes: allA. EC 3.5.1.116
- Phosphoribosyl-AMP cyclohydrolase (PRAMPC): 1-(5-Phosphoribosyl)-AMP + H2O => 1-(5-phospho-beta-D-ribosyl)-5-[(5-phospho-beta-D-ribosylamino)methylideneamino]imidazole-4-carboxamide + 3 H(+) [cytoplasm]. Genes: hisI. EC 3.5.4.19
- IMP cyclohydrolase (IMPC): IMP + H2O <=> 5-formamido-1-(5-phospho-D-ribosyl)imidazole-4-carboxamide [cytoplasm]. Genes: ilvC. EC 3.5.4.10, 2.1.2.3
- Methenyltetrahydrofolate cyclohydrolase (MTHFC): (6R)-10-formyltetrahydrofolate + H(+) <=> (6R)-5,10-methenyltetrahydrofolate + H2O [cytoplasm]. Genes: folD. EC 3.5.4.9
- Adenosine deaminase (ADA): adenosine + H(+) + H2O => inosine + NH4(+) [cytoplasm]. Genes: add. EC 3.5.4.4
- ATP amine hydrolysis (spontaneous) (ATPHs): ATP + H(+) + H2O => ITP + NH4(+) [cytoplasm]. Genes: s0001. EC 3.5.4.17, 3.5.4.18
- Formyltetrahydrofolate deformylase (FTHFD): (6R)-10-formyltetrahydrofolate + H2O => (6S)-5,6,7,8-tetrahydrofolate + H(+) + formate [cytoplasm]. Genes: purU. EC 3.5.1.10
- Glucosamine-6-phosphate deaminase (G6PDA): alpha-D-glucosamine 6-phosphate + H2O => beta-D-fructose 6-phosphate + NH4(+) [cytoplasm]. Genes: nagB. EC 3.5.99.6
- Glutathionylspermidine amidase (GSPMDA): glutathionylspermidine + H2O => spermidine + glutathione [cytoplasm]. Genes: yjfC. EC 3.5.1.78
- GTP cyclohydrolase II (25drapp) (GTPCII2): GTP + 3 H2O => 2,5-diamino-6-hydroxy-4-(5-phosphoribosylamino)-pyrimidine + diphosphate + 2 H(+) + formate [cytoplasm]. Genes: ribA. EC 3.5.4.25
- Diaminohydroxyphosphoribosylaminopryrimidine deaminase (25drapp) (DHPPDA2): 2,5-diamino-6-hydroxy-4-(5-phosphoribosylamino)-pyrimidine + H(+) + H2O => 5-amino-6-(5-phospho-D-ribosylamino)uracil + NH4(+) [cytoplasm]. Genes: ribD. EC 3.5.4.26
- GTP cyclohydrolase I (GTPCI): GTP + H2O => 7,8-dihydroneopterin 3'-triphosphate + H(+) + formate [cytoplasm]. Genes: folE. EC 3.5.4.16
- N-acetylglucosamine-6-phosphate deacetylase (AGDC): N-acetyl-beta-D-glucosamine 6-phosphate + H2O => alpha-D-glucosamine 6-phosphate + acetate [cytoplasm]. Genes: nagA. EC 3.5.1.25
- Cytidine deaminase (CYTD): cytidine + H(+) + H2O => uridine + NH4(+) [cytoplasm]. Genes: cdd. EC 3.5.4.5
- UDP-3-O-acetylglucosamine deacetylase (UHGADA): UDP-3-O-(3-hydroxytetradecanoyl)-N-acetylglucosamine + H2O => UDP-3-O-[(3R)-3-hydroxytetradecanoyl]-alpha-D-glucosamine + acetate [cytoplasm]. Genes: lpxC. EC 3.5.1.108
- Acetylornithine deacetylase (ACODA): N(2)-acetyl-L-ornithine + H2O => acetate + L-ornithine [cytoplasm]. Genes: argE. EC 3.5.1.16
- Agmatinase (AGMT): agmatine + H2O => urea + putrescine [cytoplasm]. Genes: speB. EC 3.5.3.11
- Allantoate amidohydrolase (ALLTAMH): 2 H(+) + allantoate + 2 H2O => CO2 + 2 NH4(+) + (S)-ureidoglycolate [cytoplasm]. Genes: allC. EC 3.5.3.9
- Allantoinase (ALLTN): allantoin + H2O => H(+) + allantoate [cytoplasm]. Genes: allB. EC 3.5.2.5
- Deoxyadenosine deaminase (DADA): H(+) + 2'-deoxyadenosine + H2O => NH4(+) + 2'-deoxyinosine [cytoplasm]. Genes: add. EC 3.5.4.4
- Deoxycytidine deaminase (DCYTD): H(+) + 2'-deoxycytidine + H2O => 2'-deoxyuridine + NH4(+) [cytoplasm]. Genes: cdd. EC 3.5.4.5
